Regulon: Brast05G263500 targets
Species: Brachypodium stacei
Database: PlantRegMap
Method: promoter motif matches that lie in conserved elements or pass the FunTFBS conservation filter

Targets with a functional binding site (FunTFBS) (19):
Brast01G123600, Brast07G026700, Brast07G089300, Brast04G065900, Brast04G065700, Brast02G300100, Brast01G414500, Brast01G414400, Brast04G302700, Brast07G177200, Brast07G035600, Brast04G152000, Brast04G260600, Brast04G173500, Brast02G333300, Brast02G225800, Brast01G002800, Brast03G252200, Brast08G094200

Targets with a motif in a conserved element (96):
Brast01G199200, Brast04G292900, Brast08G176000, Brast04G108700, Brast03G190100, Brast06G025700, Brast04G136900, Brast02G266700, Brast02G372300, Brast01G135200, Brast04G310900, Brast07G145500, Brast06G164600, Brast02G352200, Brast01G266000, Brast09G131600, Brast02G254600, Brast08G017600, Brast04G125600, Brast01G147100, Brast02G046200, Brast02G009400, Brast02G009300, Brast04G200300, Brast02G298100,
Brast01G056000, Brast03G183400, Brast05G165100, Brast04G328800, Brast09G097800, Brast04G187000, Brast08G202600, Brast08G084800, Brast01G030100, Brast02G304500, Brast07G089500, Brast01G360900, Brast01G060400, Brast02G211800, Brast03G207000, Brast01G043500, Brast04G087300, Brast01G054000, Brast02G114900, Brast05G206700, Brast01G273000, Brast09G132300, Brast02G050400, Brast07G103100, Brast05G268400,
Brast09G184300, Brast04G228500, Brast02G014000, Brast06G074300, Brast07G206200, Brast03G204500, Brast02G033000, Brast04G073600, Brast03G049700, Brast09G184100, Brast04G046900, Brast05G232400, Brast04G073700, Brast08G017500, Brast07G236100, Brast03G159100, Brast01G403700, Brast08G010100, Brast09G237000, Brast05G207400, Brast06G054500, Brast03G263400, Brast10G077000, Brast02G036800, Brast08G023900,
Brast04G228400, Brast09G152500, Brast01G031300, Brast09G247200, Brast04G135500, Brast04G143800, Brast08G205400, Brast04G058800, Brast01G075400, Brast03G190000, Brast01G315900, Brast01G320400, Brast08G058000, Brast09G125300, Brast09G195900, Brast01G077200, Brast01G075500, Brast05G069000, Brast04G024900, Brast03G173100, Brast01G077600
